Pathway: Glycerophospholipid metabolism - Streptomyces rutgersensis
KEGG pathway srug00564
Organism: Streptomyces rutgersensis (Prokaryotes > Bacteria > Actinomycetota > Streptomyces)
Genes are placed on KEGG's reference pathway by orthology. The organism may not use every step.
Class: Metabolism > Lipid metabolism

Phosphatidylethanolamine (PE) biosynthesis, PA => PS => PE (module M00093, complete in this genome)
(1) Phosphatidate => CDP-diacylglycerol. CTP + Phosphatidate <=> Diphosphate + CDP-diacylglycerol (R01799, EC 2.7.7.41). Catalysed by phosphatidate cytidylyltransferase: F0345_21530, F0345_22020.
(2) CDP-diacylglycerol => Phosphatidylserine. CDP-diacylglycerol + L-Serine <=> CMP + Phosphatidylserine (R01800, EC 2.7.8.8). Catalysed by CDP-diacylglycerol---serine O-phosphatidyltransferase: pssA (F0345_25065).
(3) Phosphatidylserine => Phosphatidylethanolamine. Phosphatidylserine <=> Phosphatidylethanolamine + CO2 (R02055, EC 4.1.1.65). Catalysed by phosphatidylserine decarboxylase: F0345_25070.

Further reactions
  1,2-Diacyl-sn-glycerol => Phosphatidate. ATP + 1,2-Diacyl-sn-glycerol <=> ADP + Phosphatidate (R02240, EC 2.7.1.107). Catalysed by diacylglycerol kinase (ATP): F0345_04240.
  sn-Glycero-3-phosphocholine => sn-Glycerol 3-phosphate + Choline. sn-Glycero-3-phosphocholine + H2O <=> Choline + sn-Glycerol 3-phosphate (R01030, EC 3.1.4.46). Catalysed by glycerophosphoryl diester phosphodiesterase: F0345_03155, F0345_03865, F0345_05595, F0345_14550, F0345_22080, F0345_26660.
  sn-Glycerol 3-phosphate <=> Glycerone phosphate. sn-Glycerol 3-phosphate + NAD+ <=> Glycerone phosphate + NADH + H+ (R00842, EC 1.1.1.94). Catalysed by glycerol-3-phosphate dehydrogenase (NAD(P)+): F0345_21760.
  1-Acyl-sn-glycerol 3-phosphate => Phosphatidate. Phosphatidate + CoA <=> 1-Acyl-sn-glycerol 3-phosphate + Acyl-CoA (R02241, EC 2.3.1.51). Catalysed by 1-acyl-sn-glycerol-3-phosphate acyltransferase: F0345_02535, F0345_03870, F0345_04850, F0345_06310.
  Glycerone phosphate => sn-Glycerol 1-phosphate. sn-Glycerol 1-phosphate + NAD+ <=> Glycerone phosphate + NADH + H+ (R05679, EC 1.1.1.261). Catalysed by glycerol-1-phosphate dehydrogenase [NAD(P)+]: F0345_25770.
  Glycerone phosphate => sn-Glycerol 1-phosphate. sn-Glycerol 1-phosphate + NADP+ <=> Glycerone phosphate + NADPH + H+ (R05680, EC 1.1.1.261). Catalysed by glycerol-1-phosphate dehydrogenase [NAD(P)+]: F0345_25770.
  sn-Glycerol 3-phosphate <=> Glycerone phosphate. sn-Glycerol 3-phosphate + NADP+ <=> Glycerone phosphate + NADPH + H+ (R00844, EC 1.1.1.94). Catalysed by glycerol-3-phosphate dehydrogenase (NAD(P)+): F0345_21760.
  sn-Glycerol 3-phosphate <=> Glycerone phosphate. sn-Glycerol 3-phosphate + FAD <=> Glycerone phosphate + FADH2 (R00848, EC 1.1.5.3). Catalysed by glycerol-3-phosphate dehydrogenase: F0345_04390, F0345_10410.
  sn-Glycero-3-phosphoethanolamine => Ethanolamine + sn-Glycerol 3-phosphate. sn-Glycero-3-phosphoethanolamine + H2O <=> Ethanolamine + sn-Glycerol 3-phosphate (R01470, EC 3.1.4.46). Catalysed by glycerophosphoryl diester phosphodiesterase: F0345_03155, F0345_03865, F0345_05595, F0345_14550, F0345_22080, F0345_26660.
  CDP-diacylglycerol => Phosphatidylglycerophosphate. CDP-diacylglycerol + sn-Glycerol 3-phosphate <=> CMP + Phosphatidylglycerophosphate (R01801, EC 2.7.8.5). Catalysed by CDP-diacylglycerol---glycerol-3-phosphate 3-phosphatidyltransferase: pgsA (F0345_22440).
  CDP-diacylglycerol + Phosphatidylglycerol => Cardiolipin. Phosphatidylglycerol + CDP-diacylglycerol <=> Cardiolipin + CMP (R02030, EC 2.7.8.41). Catalysed by cardiolipin synthase (CMP-forming): F0345_03015.

Other genes on the map
  F0345_06710: cardiolipin synthase

Modules complete in this genome
  Phosphatidylethanolamine (PE) biosynthesis, PA => PS => PE (M00093)
